Glycogen biosynthesis in Microbacterium marinum

Class: Glycan biosynthesis. Proteins placed by automatic annotation (unreviewed entries).

Member: glucose-1-phosphate adenylyltransferase (EC 2.7.7.27). Genes: glgC (BKA24_002242, A0A7W7BTT7)
  alpha-D-glucose 1-phosphate + ATP + H(+) = ADP-alpha-D-glucose + diphosphate [RHEA:12120]
Member: maltokinase (EC 2.7.1.175). Genes: BKA24_000001 (A0A7W7BMC5)
  D-maltose + ATP = alpha-maltose 1-phosphate + ADP + H(+) [RHEA:31915]
Other members. Genes: glgB (BKA24_001921, A0A7W7BQY8)
